UDP-alpha-D-xylose biosynthesis in Artemisia annua

Class: Nucleotide-sugar biosynthesis. Proteins placed by automatic annotation (unreviewed entries).

Sub-pathway: UDP-alpha-D-xylose from UDP-alpha-D-glucuronate
Step 1 of 1: UDP-glucuronate decarboxylase (EC 4.1.1.35). Genes: CTI12_AA466120 (A0A2U1LQ28), CTI12_AA403550 (A0A2U1M9W0), CTI12_AA172550 (A0A2U1PBC2), CTI12_AA162770 (A0A2U1PE45), CTI12_AA035000 (A0A2U1PXK7)
  UDP-alpha-D-glucuronate + H(+) = UDP-alpha-D-xylose + CO2 [RHEA:23916]

Not placed at a step:
Other members. Genes: CTI12_AA617540 (A0A2U1KD08), CTI12_AA561170 (A0A2U1KV55), CTI12_AA496930 (A0A2U1LF62), CTI12_AA478910 (A0A2U1LM10), CTI12_AA343130 (A0A2U1MTG1), CTI12_AA241920 (A0A2U1NHQ8), CTI12_AA113380 (A0A2U1NV18), CTI12_AA225120 (A0A2U1NVG4), CTI12_AA166010 (A0A2U1PCZ1), CTI12_AA162770 (A0A2U1PE26), CTI12_AA088730 (A0A2U1Q0Q2)
